Clusters of the STRING functional association network
Organism: Brucella intermedia
Each line gives the genes, then the name.

OAE41001.1, OAE41002.1, OAE41004.1, OAE41244.1, OAE41005.1 -> Mixed, incl. Ribokinase activity, and glycerol-3-phosphate transmembrane transport
OAE36496.1, OAE36497.1, OAE36498.1, OAE36499.1, OAE36500.1, OAE36501.1 -> Mixed, incl. ABC transporter, ferric cation import, FbpC, and Bacterial extracellular solute-binding protein
OAE39807.1, OAE39808.1, OAE39809.1, OAE39810.1, OAE39811.1, OAE40008.1 -> Mixed, incl. Mannitol metabolic process, and MalK, OB fold domain
OAE43877.1, OAE43878.1, OAE43879.1, OAE43880.1, OAE42157.1, OAE42158.1, OAE42159.1, OAE42160.1, OAE42161.1, OAE42162.1, OAE42163.1, OAE38882.1 -> Mixed, incl. ATPase, BadF/BadG/BcrA/BcrD type, and The UbiC transcription regulator-associated (UTRA) domain is a conserved ligand-binding domain that has a similar fold to PUBMED:12757941. It is believed to modulate activity of bacterial transcription factors in response to binding small molecules.
OAE42157.1, OAE42158.1, OAE42159.1, OAE42160.1, OAE42161.1 -> Mixed, incl. Solute-binding family 1, conserved site, and glycerol-3-phosphate transmembrane transporter activity
OAE43877.1, OAE43878.1, OAE43879.1, OAE43880.1, OAE38882.1 -> Mixed, incl. GlmS/AgaS, SIS domain 1, and ATPase, BadF/BadG/BcrA/BcrD type
sfsA, OAE46043.1, nth, OAE46814.1, OAE40891.1, OAE48479.1 -> HhH-GPD domain, and AP endonuclease 1
OAE46108.1, OAE46295.1, OAE42191.1, OAE42192.1, OAE42193.1, OAE42196.1, OAE42197.1, OAE42198.1, tauB, OAE42200.1, OAE42201.1, OAE42202.1, OAE42203.1, OAE42479.1, OAE42480.1, OAE42481.1, OAE42482.1, OAE42483.1, OAE42484.1, OAE38601.1, OAE38602.1, OAE38603.1, OAE38604.1, OAE38605.1, OAE38606.1, OAE38607.1, OAE37081.1, OAE37164.1, OAE37109.1, OAE37110.1, OAE37111.1, OAE37112.1, OAE37113.1, OAE37114.1, OAE37115.1, OAE37165.1, OAE37166.1, OAE37116.1, OAE37117.1, OAE37167.1, OAE37120.1, OAE37121.1, OAE37122.1, OAE37123.1, OAE37124.1, OAE37125.1, OAE37126.1, OAE37127.1, OAE37128.1, OAE37129.1, OAE37130.1, OAE37144.1, OAE37147.1, OAE37148.1 -> Mixed, incl. Sulfur metabolism, and Alkanesulfonate transport
OAE46108.1, OAE46295.1, OAE42191.1, OAE42192.1, OAE42193.1, OAE42196.1, OAE42197.1, OAE42198.1, tauB, OAE42200.1, OAE42201.1, OAE42202.1, OAE42203.1, OAE42479.1, OAE42480.1, OAE42481.1, OAE42482.1, OAE42483.1, OAE42484.1, OAE38601.1, OAE38602.1, OAE38603.1, OAE38604.1, OAE38605.1, OAE38606.1, OAE38607.1, OAE37081.1, OAE37164.1, OAE37109.1, OAE37110.1, OAE37111.1, OAE37112.1, OAE37144.1, OAE37147.1, OAE37148.1 -> Mixed, incl. Sulfur metabolism, and Alkanesulfonate transport
OAE46108.1, OAE46295.1, OAE42191.1, OAE42192.1, OAE42193.1, OAE42479.1, OAE42480.1, OAE42481.1, OAE42482.1, OAE42483.1, OAE42484.1, OAE38601.1, OAE38602.1, OAE38603.1, OAE38604.1, OAE38605.1, OAE38606.1, OAE38607.1, OAE37081.1, OAE37164.1, OAE37109.1, OAE37110.1, OAE37111.1, OAE37112.1, OAE37144.1, OAE37147.1, OAE37148.1 -> Mixed, incl. Alkanesulfonate transport, and NMT1/THI5 like
OAE46295.1, OAE42191.1, OAE42192.1, OAE42193.1, OAE38601.1, OAE38602.1, OAE38603.1, OAE38604.1, OAE38605.1, OAE38606.1, OAE38607.1, OAE37081.1, OAE37164.1, OAE37109.1, OAE37110.1, OAE37111.1, OAE37112.1, OAE37144.1, OAE37147.1, OAE37148.1 -> Mixed, incl. Alkanesulfonate transport, and NMT1/THI5 like
OAE42191.1, OAE42192.1, OAE42193.1, OAE38601.1, OAE38602.1, OAE38603.1, OAE38604.1, OAE38605.1, OAE38606.1, OAE38607.1, OAE37081.1, OAE37144.1, OAE37147.1, OAE37148.1 -> Mixed, incl. Alkanesulfonate transport, and Uracil oxygenase activity
OAE38601.1, OAE38602.1, OAE38603.1, OAE38604.1, OAE38605.1, OAE38606.1, OAE38607.1 -> Mixed, incl. Alkanesulfonate transport, and NMT1/THI5 like
OAE46295.1, OAE37164.1, OAE37109.1, OAE37110.1, OAE37111.1, OAE37112.1 -> Mixed, incl. Copper transport protein C/D, and Alkanesulfonate transport
OAE42480.1, OAE42481.1, OAE42482.1, OAE42483.1, OAE42484.1 -> 5-formyltetrahydrofolate cyclo-ligase, and NMT1/THI5 family
OAE42198.1, tauB, OAE42200.1, OAE42201.1, OAE42202.1, OAE42203.1 -> Mixed, incl. Taurine and hypotaurine metabolism, and Response to starvation
OAE37113.1, OAE37114.1, OAE37115.1, OAE37165.1, OAE37166.1, OAE37116.1, OAE37117.1, OAE37167.1, OAE37120.1, OAE37121.1, OAE37122.1, OAE37123.1, OAE37124.1, OAE37125.1, OAE37126.1, OAE37127.1, OAE37128.1, OAE37129.1, OAE37130.1 -> Mixed, incl. Luciferase-like domain, and Solute-binding protein family 5, conserved site
OAE37167.1, OAE37120.1, OAE37121.1, OAE37122.1, OAE37123.1, OAE37124.1, OAE37125.1, OAE37126.1, OAE37127.1, OAE37128.1, OAE37129.1, OAE37130.1 -> Luciferase-like domain, and Solute-binding protein family 5, conserved site
OAE37124.1, OAE37125.1, OAE37126.1, OAE37127.1, OAE37128.1 -> Solute-binding protein family 5, conserved site, and ABC transporter type 1, GsiC-like, N-terminal domain
OAE37167.1, OAE37120.1, OAE37121.1, OAE37122.1, OAE37123.1 -> Luciferase-like domain
OAE37113.1, OAE37114.1, OAE37115.1, OAE37165.1, OAE37166.1, OAE37116.1, OAE37117.1 -> Mixed, incl. Hydrocarbon catabolic process, and Nitrilotriacetate monooxygenase component A/pristinamycin IIA synthase subunit A
OAE46437.1, OAE46438.1, OAE46439.1, thiE, thiG, OAE46442.1, OAE46443.1, OAE46785.1, OAE37756.1, OAE37757.1 -> Thiamine-containing compound metabolic process
OAE46438.1, thiE, thiG, OAE46442.1, OAE46785.1 -> Thiamine biosynthetic process
OAE46482.1, OAE46483.1, OAE46484.1, OAE46791.1, OAE46485.1, OAE46486.1, OAE46487.1, OAE46488.1, OAE46503.1, OAE46504.1, OAE46583.1, OAE46584.1, OAE46585.1, OAE46586.1, OAE46587.1, OAE46588.1, OAE46590.1, OAE46591.1, OAE48697.1, OAE48030.1, OAE48031.1, OAE38624.1, OAE38625.1, A7J42_22325, allA -> Mixed, incl. Purine nucleobase metabolic process, and Aldehyde oxidase/xanthine dehydrogenase
OAE46482.1, OAE46483.1, OAE46484.1, OAE46791.1, OAE46485.1, OAE46486.1, OAE46487.1, OAE46488.1, OAE46503.1, OAE46504.1, OAE48697.1, OAE38624.1, OAE38625.1 -> Mixed, incl. beta-Alanine metabolism, and YcdC-like protein, C-terminal region
OAE46482.1, OAE46483.1, OAE46484.1, OAE46791.1, OAE46485.1, OAE46486.1, OAE46503.1, OAE46504.1 -> Mixed, incl. beta-Alanine metabolism, and NMT1/THI5 family
OAE46583.1, OAE46584.1, OAE46585.1, OAE46586.1, OAE46587.1, OAE46588.1, OAE46590.1, OAE46591.1, A7J42_22325, allA -> Purine nucleobase metabolic process, and Aldehyde oxidase/xanthine dehydrogenase
OAE46584.1, OAE46585.1, OAE46586.1, OAE46587.1, OAE46588.1 -> Aldehyde oxidase/xanthine dehydrogenase, and Hydroxyisourate hydrolase
OAE44485.1, OAE44488.1, OAE42448.1, OAE42449.1, OAE42450.1 -> Mixed, incl. Luciferase family oxidoreductase, group 1, and TetR transcriptional regulator CgmR-like, C-terminal domain
OAE42146.1, OAE39769.1, OAE39770.1, OAE39774.1, OAE39776.1, OAE39777.1, OAE39778.1, OAE39791.1, OAE39792.1, OAE39793.1, OAE39794.1, OAE40006.1, OAE39795.1, OAE39796.1, OAE39798.1, OAE38671.1, OAE38672.1, OAE38673.1, OAE38674.1, OAE37827.1, OAE37828.1, OAE49308.1, OAE49309.1, OAE49310.1, OAE49311.1, OAE49312.1, OAE37006.1, OAE37039.1, OAE37040.1, menC, OAE37042.1 -> Mostly uncharacterized, incl. Creatininase activity, and MlrC C-terminus
OAE39791.1, OAE39792.1, OAE39793.1, OAE39794.1, OAE40006.1, OAE39795.1, OAE39796.1, OAE39798.1, OAE38671.1, OAE38672.1, OAE38673.1, OAE38674.1, OAE37827.1, OAE37828.1, OAE49308.1, OAE49309.1, OAE49310.1, OAE49311.1, OAE49312.1 -> Mixed, incl. Creatininase activity, and Helix_turn_helix multiple antibiotic resistance protein
OAE39791.1, OAE39792.1, OAE39793.1, OAE39794.1, OAE40006.1, OAE39795.1, OAE39796.1, OAE39798.1, OAE38671.1, OAE38672.1, OAE38673.1, OAE38674.1 -> Mixed, incl. Creatininase activity, and D-serine dehydratase-like domain
OAE39792.1, OAE39793.1, OAE39794.1, OAE40006.1, OAE39795.1, OAE39796.1 -> Mixed, incl. Creatininase activity, and Cytosine metabolic process
OAE37827.1, OAE37828.1, OAE49308.1, OAE49309.1, OAE49310.1, OAE49311.1, OAE49312.1 -> Mixed, incl. Helix_turn_helix multiple antibiotic resistance protein, and Creatininase activity
OAE42146.1, OAE39769.1, OAE39770.1, OAE39774.1, OAE39776.1, OAE39777.1, OAE39778.1, OAE37006.1, OAE37039.1, OAE37040.1, menC, OAE37042.1 -> Mixed, incl. Peptidase S58, DmpA, and MlrC C-terminus
OAE39769.1, OAE39770.1, OAE39774.1, OAE39776.1, OAE39777.1, OAE39778.1 -> Mixed, incl. RmlD substrate binding domain, and D-serine dehydratase-like domain
OAE40021.1, OAE39962.1, OAE39963.1, topA, OAE39966.1 -> Mixed, incl. MSF-type transporter YcaD-like, and DNA topoisomerase type I (single strand cut, ATP-independent) activity
OAE42146.1, OAE37006.1, OAE37039.1, OAE37040.1, menC, OAE37042.1 -> Mixed, incl. Peptidase S58, DmpA, and Menaquinone biosynthesis
OAE43975.1, OAE44147.1, OAE44148.1, OAE44497.1, OAE44498.1, OAE44499.1, phnC, phnN, OAE44500.1, OAE44501.1, OAE44502.1, phnK, OAE44504.1, OAE44505.1, OAE44506.1, OAE44578.1, OAE44507.1, OAE44508.1, OAE44509.1, OAE44510.1, OAE44511.1, OAE46200.1, OAE46201.1, OAE46202.1, pstB, OAE46204.1, OAE46612.1, OAE46658.1, OAE46662.1, OAE42079.1, OAE42276.1, OAE42277.1, OAE42278.1, OAE42440.1, OAE42441.1, OAE40902.1, OAE40903.1, OAE40962.1, OAE41062.1, OAE41247.1, OAE39750.1, OAE39751.1, OAE39752.1, OAE39844.1, OAE38896.1, OAE38695.1, OAE38696.1, OAE36447.1, OAE36448.1, OAE36449.1, OAE36517.1, OAE36518.1, OAE37094.1 -> Mixed, incl. Organic phosphonate metabolic process, and Phosphate ion transport
OAE44147.1, OAE44148.1, OAE44497.1, OAE44498.1, OAE44499.1, phnC, phnN, OAE44500.1, OAE44501.1, OAE44502.1, phnK, OAE44504.1, OAE44505.1, OAE44506.1, OAE44578.1, OAE44507.1, OAE44508.1, OAE44509.1, OAE44510.1, OAE44511.1, OAE46200.1, OAE46201.1, OAE46202.1, pstB, OAE46204.1, OAE46612.1, OAE42079.1, OAE40902.1, OAE40903.1, OAE41062.1, OAE41247.1, OAE39844.1, OAE36517.1, OAE36518.1, OAE37094.1 -> Mixed, incl. Organic phosphonate metabolic process, and Phosphate ion transport
